Tartrate degradation in Agaricicola taiwanensis

Class: Carbohydrate acid metabolism. Proteins placed by automatic annotation (unreviewed entries).

Sub-pathway: 2-hydroxy-3-oxosuccinate from L-tartrate
Step 1 of 1: tartrate dehydrogenase (EC 1.1.1.93); D-malate dehydrogenase (decarboxylating) (EC 1.1.1.83); tartrate decarboxylase (EC 4.1.1.73). Genes: ttuC (GCM10007276_31720, A0A8J2YM53)
  (2R,3S)-tartrate + NAD(+) = 2-hydroxy-3-oxosuccinate + NADH + H(+) [RHEA:16457]
  (R)-malate + NAD(+) = pyruvate + CO2 + NADH [RHEA:18365]
  (2R,3R)-tartrate + NAD(+) = 2-hydroxy-3-oxosuccinate + NADH + H(+) [RHEA:15209]
  tartrate + NAD(+) = 2-hydroxy-3-oxosuccinate + NADH + H(+) [RHEA:18853]
  (2R,3R)-tartrate + H(+) = (R)-glycerate + CO2 [RHEA:13317]
Step 1 of 1: tartrate dehydrogenase (EC 1.1.1.93); tartrate decarboxylase (EC 4.1.1.73); D-malate dehydrogenase (decarboxylating) (EC 1.1.1.83). Genes: GCM10007276_31430 (A0A8J2YM49)
  (2R,3S)-tartrate + NAD(+) = 2-hydroxy-3-oxosuccinate + NADH + H(+) [RHEA:16457]
  tartrate + NAD(+) = 2-hydroxy-3-oxosuccinate + NADH + H(+) [RHEA:18853]
  (2R,3R)-tartrate + NAD(+) = 2-hydroxy-3-oxosuccinate + NADH + H(+) [RHEA:15209]
  (2R,3R)-tartrate + H(+) = (R)-glycerate + CO2 [RHEA:13317]
  (R)-malate + NAD(+) = pyruvate + CO2 + NADH [RHEA:18365]
